L-valine biosynthesis in Pelagicoccus albus

Class: Amino-acid biosynthesis. Proteins placed by automatic annotation (unreviewed entries).

Sub-pathway: L-valine from pyruvate
Step 1 of 4: acetolactate synthase (EC 2.2.1.6). Genes: ilvN (H5P27_09105, A0A7X1B5U3), ilvB (H5P27_16240, A0A7X1BAT4), ilvB (H5P27_16120, A0A7X1E9M4)
  2 pyruvate + H(+) = (2S)-2-acetolactate + CO2 [RHEA:25249]
Step 3 of 4: dihydroxy-acid dehydratase (EC 4.2.1.9). Genes: ilvD (H5P27_01745, A0A7X1B3D2)
  (2R,3R)-2,3-dihydroxy-3-methylpentanoate = (S)-3-methyl-2-oxopentanoate + H2O [RHEA:27694]
  (2R)-2,3-dihydroxy-3-methylbutanoate = 3-methyl-2-oxobutanoate + H2O [RHEA:24809]
Step 4 of 4: branched-chain-amino-acid transaminase (EC 2.6.1.42). Genes: ilvE (H5P27_14800, A0A7X1BAB3)
  L-isoleucine + 2-oxoglutarate = (S)-3-methyl-2-oxopentanoate + L-glutamate [RHEA:24801]
  L-leucine + 2-oxoglutarate = 4-methyl-2-oxopentanoate + L-glutamate [RHEA:18321]
  L-valine + 2-oxoglutarate = 3-methyl-2-oxobutanoate + L-glutamate [RHEA:24813]
Step 4 of 4: branched-chain-amino-acid transaminase (EC 2.6.1.42). Genes: ilvE (H5P27_17135, A0A7X1B8T5)
  L-isoleucine + 2-oxoglutarate = (S)-3-methyl-2-oxopentanoate + L-glutamate [RHEA:24801]
  L-valine + 2-oxoglutarate = 3-methyl-2-oxobutanoate + L-glutamate [RHEA:24813]
  L-leucine + 2-oxoglutarate = 4-methyl-2-oxopentanoate + L-glutamate [RHEA:18321]

Not placed at a step:
Other members. Genes: ilvC (H5P27_01500, A0A7X1B541)
